Malonyl-CoA biosynthesis in Ureibacillus endophyticus

Class: Lipid metabolism. Proteins placed by automatic annotation (unreviewed entries).

Sub-pathway: malonyl-CoA from acetyl-CoA
Step 1 of 1: biotin carboxylase (EC 6.3.4.14). Genes: accC (D8M03_11370, A0A494YZY3)
  N(6)-biotinyl-L-lysyl-[protein] + hydrogencarbonate + ATP = N(6)-carboxybiotinyl-L-lysyl-[protein] + ADP + phosphate + H(+) [RHEA:13501]
Step 1 of 1: acetyl-CoA carboxytransferase (EC 2.1.3.15). Genes: accD (D8M03_00420, A0A494ZB72), accA (D8M03_00425, A0A494ZBC2)
  N(6)-carboxybiotinyl-L-lysyl-[protein] + acetyl-CoA = N(6)-biotinyl-L-lysyl-[protein] + malonyl-CoA [RHEA:54728]
